One subsystem of EMBL GEMs Bacillus oceanisediminis 2691, a genome-scale metabolic model of Bacillus oceanisediminis 2691: 42 reactions and 46 genes.
The model file names no subsystems; reactions are grouped by the subsystem or pathway that their identifiers have in BiGG, VMH, KEGG or MetaCyc, so a group may be only a fragment of its pathway.

1. 4 aminobutyrate reversible transport in via proton symport
   4-Aminobutanoate [extracellular space] + H+ [extracellular space] ⇌ 4-Aminobutanoate [cytosol] + H+ [cytosol]
   Genes: WP_019379959.1

2. Acetoacetate transport via proton symport
   Acetoacetate [extracellular space] + H+ [extracellular space] ⇌ Acetoacetate [cytosol] + H+ [cytosol]
   Genes: WP_009332357.1

3. Acetaldehyde reversible transport
   Acetaldehyde [extracellular space] ⇌ Acetaldehyde [cytosol]
   Genes: none (spontaneous)

4. L alanine reversible transport via proton symport
   L-Alanine [extracellular space] + H+ [extracellular space] ⇌ L-Alanine [cytosol] + H+ [cytosol]
   Genes: WP_009334666.1 or WP_009335008.1 or WP_019379959.1 or WP_019380045.1 or WP_019382421.1

5. Alanine-Sodium symporter
   L-Alanine [extracellular space] + Sodium [extracellular space] → L-Alanine [cytosol] + Sodium [cytosol]
   Genes: WP_019380045.1

6. D arabinose reversible transport
   D Arabinose [extracellular space] ⇌ D Arabinose [cytosol]

7. L arganine reversible transport via proton symport
   L-Arginine [extracellular space] + H+ [extracellular space] → L-Arginine [cytosol] + H+ [cytosol]
   Genes: WP_019381282.1

8. Butyrate transport via proton symport, reversible
   Butyrate (n-C4:0) [extracellular space] + H+ [extracellular space] ⇌ Butyrate (n-C4:0) [cytosol] + H+ [cytosol]
   Genes: WP_009332357.1

9. Benzoate transport (diffusion)
   Benzoate [extracellular space] ⇌ Benzoate [cytosol]
   Genes: none (spontaneous)

10. Lysine/Cadaverine antiporter
   1,5-Diaminopentane [cytosol] + H+ [extracellular space] + L-Lysine [extracellular space] → H+ [cytosol] + L-Lysine [cytosol] + 1,5-Diaminopentane [extracellular space]

11. CO2 transporter via diffusion
   CO2 [extracellular space] ⇌ CO2 [cytosol]
   Genes: none (spontaneous)

12. Deoxycytidine transport in via proton symport
   Deoxycytidine [extracellular space] + H+ [extracellular space] → Deoxycytidine [cytosol] + H+ [cytosol]
   Genes: WP_009331096.1

13. D lactate transport via proton symport
   H+ [extracellular space] + D-Lactate [extracellular space] ⇌ H+ [cytosol] + D-Lactate [cytosol]
   Genes: WP_019382484.1

14. Deoxyribose transport via ABC system
   ATP [cytosol] + H2O [cytosol] + Deoxyribose [extracellular space] → ADP [cytosol] + H+ [cytosol] + Phosphate [cytosol] + Deoxyribose [cytosol]

15. Glycerol transport via channel
   Glycerol [cytosol] ⇌ Glycerol [extracellular space]
   Genes: WP_019379658.1

16. Glycine reversible transport via proton symport
   Glycine [extracellular space] + H+ [extracellular space] ⇌ Glycine [cytosol] + H+ [cytosol]
   Genes: WP_019379959.1 or WP_019380045.1 or WP_019382421.1 or WP_019383523.1

17. Guanine reversible transport via proton symport
   Guanine [extracellular space] + H+ [extracellular space] → Guanine [cytosol] + H+ [cytosol]
   Genes: WP_009331536.1 or WP_009336181.1

18. H2O transport via diffusion
   H2O [extracellular space] ⇌ H2O [cytosol]
   Genes: none (spontaneous)

19. H2St
   Hydrogen sulfide [extracellular space] ⇌ Hydrogen sulfide [cytosol]
   Genes: none (spontaneous)

20. Hypoxanthine reversible transport via proton symport
   H+ [extracellular space] + Hypoxanthine [extracellular space] → H+ [cytosol] + Hypoxanthine [cytosol]
   Genes: WP_009331536.1 or WP_009336181.1

21. Potassium reversible transport  via proton symport
   H+ [extracellular space] + Potassium [extracellular space] → H+ [cytosol] + Potassium [cytosol]
   Genes: WP_026041776.1 or WP_099049190.1 or (WP_009330988.1 and WP_009331082.1) or (WP_019382667.1 and WP_026041776.1)

22. L lactate reversible transport via proton symport
   H+ [extracellular space] + L-Lactate [extracellular space] ⇌ H+ [cytosol] + L-Lactate [cytosol]
   Genes: WP_019380493.1

23. Methanol diffusion
   Methanol [extracellular space] ⇌ Methanol [cytosol]

24. Sodium proton antiporter  HNA is 11
   Sodium [cytosol] + H+ [extracellular space] → H+ [cytosol] + Sodium [extracellular space]
   Genes: WP_009331634.1 or WP_009331654.1 or WP_009331655.1 or WP_009331657.1 or WP_009331658.1 or WP_009331659.1 or WP_009331776.1 or WP_019380051.1 or WP_019380052.1 or WP_019381370.1 or WP_019381497.1 or WP_019382451.1 or WP_019382722.1

25. Sodium proton antiporter (H:NA is 1.5)
   2 Sodium [cytosol] + 3 H+ [extracellular space] → 3 H+ [cytosol] + 2 Sodium [extracellular space]
   Genes: WP_019380036.1

26. Ammonia reversible transport
   Ammonium [extracellular space] ⇌ Ammonium [cytosol]
   Genes: WP_019381575.1 (can also be spontaneous)

27. Nmntp
   H+ [extracellular space] + NMN [extracellular space] → H+ [cytosol] + NMN [cytosol]
   Genes: WP_009330535.1

28. NO transport (diffusion)
   Nitric oxide [extracellular space] ⇌ Nitric oxide [cytosol]

29. O2 transport  diffusion
   O2 [extracellular space] ⇌ O2 [cytosol]
   Genes: none (spontaneous)

30. Ornithine transport via diffusion
   Ornithine [extracellular space] ⇌ Ornithine [cytosol]

31. Phosphate reversible transport via symport
   H+ [extracellular space] + Phosphate [extracellular space] ⇌ H+ [cytosol] + Phosphate [cytosol]
   Genes: WP_009331531.1

32. Pantothenate reversible transport via proton symport
   H+ [extracellular space] + (R)-Pantothenate [extracellular space] ⇌ H+ [cytosol] + (R)-Pantothenate [cytosol]
   Genes: WP_019382108.1

33. Pantothenate sodium symporter
   Sodium [extracellular space] + (R)-Pantothenate [extracellular space] ⇌ Sodium [cytosol] + (R)-Pantothenate [cytosol]
   Genes: WP_019380279.1

34. L proline reversible transport via proton symport
   H+ [extracellular space] + L-Proline [extracellular space] ⇌ H+ [cytosol] + L-Proline [cytosol]
   Genes: WP_009335813.1 or WP_009335966.1 or WP_019379959.1 or WP_019382108.1

35. Na+/Proline-L symporter
   Sodium [extracellular space] + L-Proline [extracellular space] → Sodium [cytosol] + L-Proline [cytosol]
   Genes: WP_009335966.1 or WP_019382238.1 or WP_019383157.1

36. L-serine via sodium symport
   Sodium [extracellular space] + L-Serine [extracellular space] → Sodium [cytosol] + L-Serine [cytosol]
   Genes: WP_019382012.1

37. Spermidine transport out via proton antiport
   Spermidine [cytosol] + H+ [extracellular space] → H+ [cytosol] + Spermidine [extracellular space]
   Genes: WP_019379389.1

38. Thiamine transport in via proton symport
   H+ [extracellular space] + Thiamin [extracellular space] → H+ [cytosol] + Thiamin [cytosol]

39. L-threonine  via sodium symport
   Sodium [extracellular space] + L-Threonine [extracellular space] → Sodium [cytosol] + L-Threonine [cytosol]
   Genes: WP_019382012.1

40. Uridine transport in via proton symport
   H+ [extracellular space] + Uridine [extracellular space] → H+ [cytosol] + Uridine [cytosol]
   Genes: WP_009331096.1

41. Citrate transport via succinate antiport
   Succinate [cytosol] + Citrate [extracellular space] → Citrate [cytosol] + Succinate [extracellular space]
   Genes: WP_019380630.1

42. Succinate transport via proton symport
   H+ [extracellular space] + Succinate [extracellular space] ⇌ H+ [cytosol] + Succinate [cytosol]
   Genes: WP_009335063.1

Genes: WP_019379959.1, WP_009332357.1, WP_009334666.1, WP_009335008.1, WP_019380045.1, WP_019382421.1, WP_019381282.1, WP_019380630.1, WP_009331096.1, WP_019382484.1, WP_019379658.1, WP_019383523.1, WP_009331536.1, WP_009336181.1, WP_026041776.1, WP_099049190.1, WP_009330988.1, WP_009331082.1, WP_019382667.1, WP_019380493.1, WP_009331634.1, WP_009331654.1, WP_009331655.1, WP_009331657.1, WP_009331658.1, WP_009331659.1, WP_009331776.1, WP_019380051.1, WP_019380052.1, WP_019381370.1, WP_019381497.1, WP_019382451.1, WP_019382722.1, WP_019380036.1, WP_019381575.1, WP_009330535.1, WP_009331531.1, WP_019382108.1, WP_019380279.1, WP_009335813.1, WP_009335966.1, WP_019382238.1, WP_019383157.1, WP_019382012.1, WP_019379389.1, WP_009335063.1

Subsystem: Transport, extracellular